Pathway: Monobactam biosynthesis - Streptomyces glaucescens
KEGG pathway sgu00261
Organism: Streptomyces glaucescens (Prokaryotes > Bacteria > Actinomycetota > Streptomyces)
Derived from the reference map by orthology, which does not show that the pathway is active here.
Class: Metabolism > Biosynthesis of other secondary metabolites

Monobactams are beta-lactam antibiotics containing a monocyclic beta-lactam nucleus, which is structurally different from penicillin and cephalosporin core structures with another fused ring. This diagram shows biosynthesis of nocardicin A, a naturally occurring monobactam, via the pentapeptide formed by condensation of L-4-hydroxyphenylglycine (L-pHPG), L-arginine and L-serine. Other naturally occurring monobactams are also shown but the biosynthetic pathway is not yet fully characterized. Sulfazecin and other 3-aminomonobactamic acid derivatives are derived from serine or threonine, and tabtoxinine-beta-lactam is a phytotoxin. Aztreonam, a synthetic monobactam originally isolated as SQ 26,180 from Chromobacterium violaceum, is the first clinically used monobactam.

Reactions:
- L-4-Hydroxyphenylglycine + L-Arginine + L-Serine => Nocardicin G. 5 ATP + 3 L-4-Hydroxyphenylglycine + L-Arginine + L-Serine + H2O <=> 5 AMP + 5 Diphosphate + Nocardicin G + L-4-Hydroxyphenylglycyl-L-arginine (R10880). Catalysed by MbtH protein: SGLAU_04490, SGLAU_31240.
- L-Aspartate => 4-Phospho-L-aspartate. ATP + L-Aspartate <=> ADP + 4-Phospho-L-aspartate (R00480, EC 2.7.2.4). Catalysed by aspartate kinase: ask (SGLAU_18310), SGLAU_07125.
- Sulfate => Adenylyl sulfate. ATP + Sulfate <=> Diphosphate + Adenylyl sulfate (R00529, EC 2.7.7.4). Catalysed by sulfate adenylyltransferase subunit 1: cysNC (SGLAU_26240); sulfate adenylyltransferase subunit 2: mmcV (SGLAU_26245).
- Pyruvate + L-Aspartate 4-semialdehyde => (2S,4S)-4-Hydroxy-2,3,4,5-tetrahydrodipicolinate. L-Aspartate 4-semialdehyde + Pyruvate <=> (2S,4S)-4-Hydroxy-2,3,4,5-tetrahydrodipicolinate + H2O (R10147, EC 4.3.3.7). Catalysed by 4-hydroxy-tetrahydrodipicolinate synthase: SGLAU_08470, dapA1 (SGLAU_08555), SGLAU_00560, dapA2 (SGLAU_24725).
- (2S,4S)-4-Hydroxy-2,3,4,5-tetrahydrodipicolinate => 2,3,4,5-Tetrahydrodipicolinate. 2,3,4,5-Tetrahydrodipicolinate + NAD+ + H2O <=> (2S,4S)-4-Hydroxy-2,3,4,5-tetrahydrodipicolinate + NADH + H+ (R04198, EC 1.17.1.8). Catalysed by 4-hydroxy-tetrahydrodipicolinate reductase: dapB (SGLAU_24700).
- (2S,4S)-4-Hydroxy-2,3,4,5-tetrahydrodipicolinate => 2,3,4,5-Tetrahydrodipicolinate. 2,3,4,5-Tetrahydrodipicolinate + NADP+ + H2O <=> (2S,4S)-4-Hydroxy-2,3,4,5-tetrahydrodipicolinate + NADPH + H+ (R04199, EC 1.17.1.8). Catalysed by 4-hydroxy-tetrahydrodipicolinate reductase: dapB.

Other genes on the map:
- SGLAU_18315: aspartate-semialdehyde dehydrogenase [K00133; EC 1.2.1.11]
- asd1 (SGLAU_07130): putative Aspartate-semialdehyde dehydrogenase [K00133; EC 1.2.1.11]
- asd2 (SGLAU_12085): Aspartate-semialdehyde dehydrogenase [K00133; EC 1.2.1.11]

Compounds on the reference map, across all species:
S-Adenosyl-L-methionine; Pyruvate; L-Aspartate; Sulfate; L-Arginine; L-Serine; L-Tyrosine; L-Threonine; Adenylyl sulfate; L-Aspartate 4-semialdehyde; Isonocardicin A; 3-(4-Hydroxyphenyl)pyruvate; Nocardicin E; Nocardicin A; 4-Phospho-L-aspartate; (S)-4-Hydroxymandelate; 4-Hydroxyphenylglyoxylate; 2,3,4,5-Tetrahydrodipicolinate; N-Acetyl-L-2-amino-6-oxopimelate; L-4-Hydroxyphenylglycine; SQ 26180; Nocardicin C; Isonocardicin C; Nocardicin G; (2S,4S)-4-Hydroxy-2,3,4,5-tetrahydrodipicolinate; C20911; C20912; C20913; C20914; C20915; C20916; Tabtoxin; Tabtoxinine-beta-lactam; Isotabtoxin; Tabtoxinine-delta-lactam; N1-Acetyl-tabtoxinine-beta-lactam; Sulfazecin; MM 42842; 3alpha-Hydroxy-3-aminoacylmonobactamic acid

Related pathways:
- Alanine, aspartate and glutamate metabolism; Glycine, serine and threonine metabolism; Lysine biosynthesis; Phenylalanine, tyrosine and tryptophan biosynthesis
